# alpha-Linolenic acid metabolism - Gavialis gangeticus (Gharial)
KEGG pathway ggn00592
Organism: Gavialis gangeticus (Gharial) (Eukaryotes > Animals > Reptiles > Crocodylia)
The steps and any description are KEGG's general ones. This genome's genes are matched to them by orthology.
Class: Metabolism > Lipid metabolism

Reactions
  OPC8-CoA => trans-2-Enoyl-OPC8-CoA. OPC8-CoA + FAD <=> trans-2-Enoyl-OPC8-CoA + FADH2 (R07888, EC 1.3.3.6). Catalysed by acyl-CoA oxidase: ACOX1 (109287896), 109303775, ACOX3 (109303776).
  3-Oxo-OPC8-CoA => OPC6-CoA. OPC6-CoA + Acetyl-CoA <=> CoA + 3-Oxo-OPC8-CoA (R07891, EC 2.3.1.16). Catalysed by acetyl-CoA acyltransferase 1: ACAA1 (109291199).
  OPC6-CoA => trans-2-Enoyl-OPC6-CoA. OPC6-CoA + FAD <=> trans-2-Enoyl-OPC6-CoA + FADH2 (R07892, EC 1.3.3.6). Catalysed by acyl-CoA oxidase: ACOX1, 109303775, ACOX3.
  3-Oxo-OPC6-CoA => OPC4-CoA. OPC4-CoA + Acetyl-CoA <=> CoA + 3-Oxo-OPC6-CoA (R07895, EC 2.3.1.16). Catalysed by acetyl-CoA acyltransferase 1: ACAA1.
  OPC4-CoA => trans-2-Enoyl-OPC4-CoA. OPC4-CoA + FAD <=> trans-2-Enoyl-OPC4-CoA + FADH2 (R07896, EC 1.3.3.6). Catalysed by acyl-CoA oxidase: ACOX1, 109303775, ACOX3.
  3-Oxo-OPC4-CoA => (+)-7-Isojasmonic acid CoA. (+)-7-Isojasmonic acid CoA + Acetyl-CoA <=> CoA + 3-Oxo-OPC4-CoA (R07899, EC 2.3.1.16). Catalysed by acetyl-CoA acyltransferase 1: ACAA1.
  (9Z,12Z,15Z)-Octadecatrienoic acid => Stearidonic acid. (9Z,12Z,15Z)-Octadecatrienoic acid + Reduced acceptor + Oxygen <=> Stearidonic acid + Acceptor + 2 H2O (R07861, EC 1.14.19.-). Catalysed by acyl-CoA 6-desaturase (Delta-6 desaturase): FADS2 (109295789).
  Phosphatidylcholine => (9Z,12Z,15Z)-Octadecatrienoic acid. Phosphatidylcholine + H2O <=> 1-Acyl-sn-glycero-3-phosphocholine + (9Z,12Z,15Z)-Octadecatrienoic acid (R07859, EC 3.1.1.4). Catalysed by secretory phospholipase A2: 109289719, PLA2G1B (109290345), PLA2G10 (109290721), PLA2G12B (109290950), 109293564, 109293565, 109293740, PLA2G12A (109301069), 109304832; phospholipase B1, membrane-associated: PLB1 (109304215); cytosolic phospholipase A2: PLA2G4A (109286914), 109298779, 109298785, 109298786, 109298787, 109298788, 109298789, 109298791, 109299348, 109299349, PLA2G4D (109299350), 109299351; calcium-independent phospholipase A2: PLA2G6 (109296014).
